Protein modification > cysteine disulfide formation > chloroplast > thiol-disulfide oxidoreductase (LTO1)
Chlamydomonas reinhardtii, MapMan bin assignment (PLAZA 5.0)

Identifier: 18.12.2.1
Parent bin: Protein modification > cysteine disulfide formation > chloroplast

Genes assigned to this bin (1):
- CHLRE_12g493150v5 (uncharacterized protein)
